One subsystem of Bipolaris sorokiniana Step 82 post secure gene annotations (JorgeAEP/JorgeEspejel_MasterThesis), a genome-scale metabolic model of Bipolaris sorokiniana: 41 reactions and 49 genes.

- S-Adenosyl-L-methionine + H+ ⇌ CO2 + S-Adenosylmethioninamine in the cytosol. S-adenosyl-L-methionine carboxy-lyase [S-adenosyl 3-(methylsulfanyl)propylamine-forming] (EC 4.1.1.50), encoded by COCSADRAFT_285502. Included by getKEGGModelForOrganism (using HMMs)
- Putrescine + S-Adenosylmethioninamine ⇌ 5'-Methylthioadenosine + Spermidine + H+ in the cytosol. S-adenosylmethioninamine:putrescine 3-aminopropyltransferase (EC 2.5.1.16), encoded by COCSADRAFT_188437 or COCSADRAFT_102852. Included by getKEGGModelForOrganism (using HMMs)
- Spermidine + S-Adenosylmethioninamine ⇌ 5'-Methylthioadenosine + Spermine + H+ in the cytosol. S-adenosylmethioninamine:spermidine 3-aminopropyltransferase (EC 2.5.1.22), encoded by COCSADRAFT_102852. Included by getKEGGModelForOrganism (using HMMs)
- H2O + Oxygen + Spermine ⇌ Hydrogen peroxide + Spermidine + 3-Aminopropanal in the cytosol. spermidine:oxygen oxidoreductase (spermidine-forming) (EC 1.5.3.16, 1.5.3.17), encoded by COCSADRAFT_145084 or COCSADRAFT_117097 or COCSADRAFT_125360. Included by getKEGGModelForOrganism (using HMMs)
- H2O + Oxygen + Spermidine ⇌ Hydrogen peroxide + 4-Aminobutyraldehyde + 1,3-Diaminopropane in the cytosol. spermidine:(acceptor) oxidoreductase (EC 1.5.3.14, 1.5.99.6), encoded by COCSADRAFT_117097. Included by getKEGGModelForOrganism (using HMMs)
- H2O + Oxygen + Putrescine ⇌ Ammonia + Hydrogen peroxide + 4-Aminobutyraldehyde in the cytosol. putrescine:oxygen oxidoreductase (deaminating) (EC 1.4.3.10, 1.4.3.22), encoded by COCSADRAFT_183317 or COCSADRAFT_122608. Included by getKEGGModelForOrganism (using HMMs)
- H2O + NADP+ + 4-Aminobutyraldehyde ⇌ NADPH + H+ + 4-Aminobutanoate in the cytosol. 4-aminobutyraldehyde:NAD+ oxidoreductase (EC 1.2.1.3), encoded by COCSADRAFT_28936 or COCSADRAFT_159481 or COCSADRAFT_183174 or COCSADRAFT_131194 or COCSADRAFT_39894 or COCSADRAFT_126205 or COCSADRAFT_106262 or COCSADRAFT_151909 or COCSADRAFT_351678. Included by getKEGGModelForOrganism (using HMMs)
- H2O + 4-Guanidinobutanoate ⇌ Urea + 4-Aminobutanoate in the cytosol. 4-guanidinobutanoate amidinohydrolase (EC 3.5.3.7), encoded by COCSADRAFT_201983 or COCSADRAFT_130195 or COCSADRAFT_166138. Included by getKEGGModelForOrganism (using HMMs)
- H2O + L-Arginine ⇌ L-Ornithine + Urea in the cytosol. L-arginine amidinohydrolase (EC 3.5.3.1), encoded by COCSADRAFT_295570. Included by getKEGGModelForOrganism (using HMMs)
- 2-Oxoglutarate + L-Ornithine ⇌ L-Glutamate + L-Glutamate 5-semialdehyde in the cytosol. L-ornithine:2-oxo-acid aminotransferase (EC 2.6.1.13), encoded by COCSADRAFT_121939. Included by getKEGGModelForOrganism (using HMMs)
- ATP + L-Glutamate ⇌ ADP + L-Glutamyl 5-phosphate in the cytosol. ATP:L-glutamate 5-phosphotransferase (EC 2.7.2.11), encoded by COCSADRAFT_37234 or COCSADRAFT_189836. Included by getKEGGModelForOrganism (using HMMs)
- NADP+ + Orthophosphate + L-Glutamate 5-semialdehyde ⇌ NADPH + H+ + L-Glutamyl 5-phosphate in the cytosol. L-glutamate-5-semialdehyde:NADP+ 5-oxidoreductase (phosphorylating) (EC 1.2.1.41), encoded by COCSADRAFT_37234. Included by getKEGGModelForOrganism (using HMMs)
- H2O + NAD+ + L-Glutamate 5-semialdehyde ⇌ NADH + L-Glutamate + H+ in the cytosol. L-glutamate gamma-semialdehyde:NAD+ oxidoreductase (EC 1.2.1.88), encoded by COCSADRAFT_123499. Included by getKEGGModelForOrganism (using HMMs)
- 2-Oxoglutarate + L-erythro-4-Hydroxyglutamate ⇌ L-Glutamate + (4R)-4-Hydroxy-2-oxoglutarate in the cytosol. L-erythro-4-hydroxyglutamate:2-oxoglutarate aminotransferase (EC 2.6.1.1, 2.6.1.23), encoded by COCSADRAFT_32068 or COCSADRAFT_140624. Included by getKEGGModelForOrganism (using HMMs)
- H2O + NADP+ + L-Glutamate 5-semialdehyde ⇌ NADPH + L-Glutamate + H+ in the cytosol. R13148 (EC 1.2.1.88), encoded by COCSADRAFT_123499. Included by getKEGGModelForOrganism (using HMMs)
- (4R)-4-Hydroxy-2-oxoglutarate ⇌ Pyruvate + Glyoxylate in the cytosol. 4-hydroxy-2-oxoglutarate glyoxylate-lyase (pyruvate-forming) (EC 4.1.3.16), encoded by COCSADRAFT_40160 or COCSADRAFT_335849 or COCSADRAFT_271752 or COCSADRAFT_33387. Included by getKEGGModelForOrganism (using HMMs)
- Acetyl-CoA + L-Glutamate 5-semialdehyde ⇌ CoA + N-Acetyl-L-glutamate 5-semialdehyde in the cytosol. acetyl-CoA:L-glutamate-5-semialdehyde N-acetyltransferase (EC 2.3.1.271), encoded by COCSADRAFT_33786. Included by getKEGGModelForOrganism (using HMMs)
- L-Ornithine ⇌ CO2 + Putrescine in the cytosol. L-ornithine carboxy-lyase (putrescine-forming) (EC 4.1.1.17), encoded by COCSADRAFT_173450. Included by getKEGGModelForOrganism (using HMMs)
- Acetyl-CoA + Putrescine ⇌ CoA + N-Acetylputrescine in the cytosol. acetyl-CoA:putrescine N-acetyltransferase (EC 2.3.1.57), encoded by COCSADRAFT_172763. Included by getKEGGModelForOrganism (using HMMs)
- H2O + Oxygen + N-Acetylputrescine ⇌ Ammonia + Hydrogen peroxide + N4-Acetylaminobutanal in the cytosol. N-acetylputrescine:oxygen oxidoreductase(deaminating)(flavin-containing) (EC 1.4.3.4), encoded by COCSADRAFT_94107. Included by getKEGGModelForOrganism (using HMMs)
- H2O + NAD+ + N4-Acetylaminobutanal ⇌ NADH + H+ + 4-Acetamidobutanoate in the cytosol. N4-acetylaminobutanal:NAD+ oxidoreductase (EC 1.2.1.3), encoded by COCSADRAFT_28936 or COCSADRAFT_159481 or COCSADRAFT_183174 or COCSADRAFT_131194 or COCSADRAFT_39894 or COCSADRAFT_126205 or COCSADRAFT_106262 or COCSADRAFT_151909 or COCSADRAFT_351678. Included by getKEGGModelForOrganism (using HMMs)
- H2O + Oxygen + Spermidine ⇌ Hydrogen peroxide + Putrescine + 3-Aminopropanal in the cytosol. spermidine:oxygen oxidoreductase (3-aminopropanal-forming) (EC 1.5.3.17), encoded by COCSADRAFT_145084 or COCSADRAFT_117097 or COCSADRAFT_125360. Included by getKEGGModelForOrganism (using HMMs)
- H2O + Homocarnosine ⇌ L-Histidine + 4-Aminobutanoate in the cytosol. alpha-aminobutyryl histidine hydrolase (EC 3.4.13.18, 3.4.13.20), encoded by COCSADRAFT_98899. Included by getKEGGModelForOrganism (using HMMs)
- H2O + NAD+ + 4-Aminobutyraldehyde ⇌ NADH + H+ + 4-Aminobutanoate in the cytosol. 4-aminobutanal:NAD+ 1-oxidoreductase; (EC 1.2.1.3, 1.2.1.19, 1.2.1.-), encoded by COCSADRAFT_28936 or COCSADRAFT_159481 or COCSADRAFT_183174 or COCSADRAFT_131194 or COCSADRAFT_39894 or COCSADRAFT_126205 or COCSADRAFT_106262 or COCSADRAFT_151909 or COCSADRAFT_351678. Included by getKEGGModelForOrganism (using HMMs)
- NADPH + Oxygen + L-Arginine + H+ ⇌ H2O + NADP+ + N(omega)-Hydroxyarginine in the cytosol. L-arginine,NADPH:oxygen oxidoreductase (N-(omega)-hydroxyarginine-forming) (EC 1.14.13.39), encoded by COCSADRAFT_32554 or COCSADRAFT_200348. Included by getKEGGModelForOrganism (using HMMs)
- NADPH + 2 Oxygen + H+ + 2 N(omega)-Hydroxyarginine ⇌ 2 H2O + NADP+ + 2 L-Citrulline + 2 Nitric oxide in the cytosol. N-(omega)-hydroxyarginine,NADPH:oxygen oxidoreductase (nitric-oxide-forming) (EC 1.14.13.39), encoded by COCSADRAFT_32554 or COCSADRAFT_200348. Included by getKEGGModelForOrganism (using HMMs)
- L-Arginine ⇌ CO2 + Agmatine in the cytosol. L-arginine carboxy-lyase (agmatine-forming) (EC 4.1.1.19), encoded by COCSADRAFT_173450. Included by getKEGGModelForOrganism (using HMMs)
- NAD+ + L-Proline ⇌ NADH + H+ + (S)-1-Pyrroline-5-carboxylate in the cytosol. L-proline:NAD+ 5-oxidoreductase (EC 1.5.1.2), encoded by COCSADRAFT_37313. Included by getKEGGModelForOrganism (using HMMs)
- NADP+ + L-Proline ⇌ NADPH + H+ + (S)-1-Pyrroline-5-carboxylate in the cytosol. L-proline:NADP+ 5-oxidoreductase (EC 1.5.1.2), encoded by COCSADRAFT_37313. Included by getKEGGModelForOrganism (using HMMs)
- L-Proline + Quinone ⇌ (S)-1-Pyrroline-5-carboxylate + Hydroquinone (C15603) in the cytosol. L-proline:quinone oxidoreductase (EC 1.5.5.2), encoded by COCSADRAFT_21283 or COCSADRAFT_210826. Included by getKEGGModelForOrganism (using HMMs)
- Hydroxyproline + Quinone ⇌ L-1-Pyrroline-3-hydroxy-5-carboxylate + Hydroquinone (C15603) in the cytosol. trans-4-hydroxy-L-proline:quinone oxidoreductase (EC 1.5.5.3), encoded by COCSADRAFT_21283. Included by getKEGGModelForOrganism (using HMMs)
- NAD+ + Hydroxyproline ⇌ NADH + H+ + L-1-Pyrroline-3-hydroxy-5-carboxylate in the cytosol. trans-4-hydroxy-L-proline:NAD+ 5-oxidoreductase (EC 1.5.1.2), encoded by COCSADRAFT_37313. Included by getKEGGModelForOrganism (using HMMs)
- NADP+ + Hydroxyproline ⇌ NADPH + H+ + L-1-Pyrroline-3-hydroxy-5-carboxylate in the cytosol. trans-4-hydroxy-L-proline:NADP+ 5-oxidoreductase (EC 1.5.1.2), encoded by COCSADRAFT_37313. Included by getKEGGModelForOrganism (using HMMs)
- 2 H2O + NAD+ + L-1-Pyrroline-3-hydroxy-5-carboxylate ⇌ NADH + H+ + L-erythro-4-Hydroxyglutamate in the cytosol. L-1-pyrroline-3-hydroxy-5-carboxylate:NAD+ oxidoreductase (EC 1.2.1.88), encoded by COCSADRAFT_123499. Included by getKEGGModelForOrganism (using HMMs)
- 2 H2O + NADP+ + L-1-Pyrroline-3-hydroxy-5-carboxylate ⇌ NADPH + H+ + L-erythro-4-Hydroxyglutamate in the cytosol. L-1-pyrroline-3-hydroxy-5-carboxylate:NADP+ oxidoreductase (EC 1.2.1.88), encoded by COCSADRAFT_123499. Included by getKEGGModelForOrganism (using HMMs)
- NADH + H+ + L-erythro-4-Hydroxyglutamate ⇌ H2O + NAD+ + L-4-Hydroxyglutamate semialdehyde in the cytosol. L-erythro-4-hydroxyglutamate:NAD+ oxidoreductase (EC 1.2.1.88), encoded by COCSADRAFT_123499. Included by getKEGGModelForOrganism (using HMMs)
- Oxygen + 2-Oxoglutarate + L-Proline ⇌ CO2 + Succinate + Hydroxyproline in the cytosol. L-proline,2-oxoglutarate:oxygen oxidoreductase (4-hydroxylating) (EC 1.14.11.2, 1.14.11.57), encoded by COCSADRAFT_51715 or COCSADRAFT_226987. Included by getKEGGModelForOrganism (using HMMs)
- L-Proline ⇌ D-Proline in the cytosol. proline racemase (EC 5.1.1.4), encoded by COCSADRAFT_136668. Included by getKEGGModelForOrganism (using HMMs)
- Oxygen + D-Proline ⇌ Hydrogen peroxide + 1-Pyrroline-2-carboxylate in the cytosol. D-proline:oxygen oxidoreductase (EC 1.4.3.3), encoded by COCSADRAFT_166933 or COCSADRAFT_100696. Included by getKEGGModelForOrganism (using HMMs)
- trans-3-Hydroxy-L-proline ⇌ H2O + 1-Pyrroline-2-carboxylate in the cytosol. trans-3-hydroxy-L-proline hydro-lyase (1-pyrroline-2-carboxylate-forming) (EC 4.2.1.77), encoded by COCSADRAFT_136668. Included by getKEGGModelForOrganism (using HMMs)
- H2O + 4-Guanidinobutanamide ⇌ Ammonia + 4-Guanidinobutanoate in the cytosol. 4-guanidinobutanamide amidohydrolase (EC 3.5.1.4), encoded by COCSADRAFT_171597 or COCSADRAFT_103661 or COCSADRAFT_152204. Included by getKEGGModelForOrganism (using HMMs)

Subsystem: Arginine and proline metabolism